MapMan bin: Protein translocation > endoplasmic reticulum > co-translational insertion system > SRP (signal recognition particle) complex > component SRP54
Species: Sequoiadendron giganteum
Database: MapMan bin assignment (PLAZA 5.0)
Identifier: 23.3.1.1.5
Parent bin: Protein translocation > endoplasmic reticulum > co-translational insertion system > SRP (signal recognition particle) complex

Genes assigned to this bin (3):
- SEGI_07976
- SEGI_09614
- SEGI_16228
